DTTP biosynthesis in Streptomyces adustus

Class: Pyrimidine metabolism. Proteins placed by automatic annotation (unreviewed entries).

Member: thymidylate synthase (FAD) (EC 2.1.1.148). Genes: thyX (FNH09_37445, A0A5N8VPX2)
  dUMP + (6R)-5,10-methylene-5,6,7,8-tetrahydrofolate + NADPH + H(+) = dTMP + (6S)-5,6,7,8-tetrahydrofolate + NADP(+) [RHEA:29043]
